Carnitine metabolism in Pseudovibrio exalbescens

Class: Amine and polyamine metabolism. Proteins placed by automatic annotation (unreviewed entries).

Member: carnitine 3-dehydrogenase (EC 1.1.1.108). Genes: A3843_07515 (A0A1U7JHN2)
  carnitine + NAD(+) = 3-dehydrocarnitine + NADH + H(+) [RHEA:19265]
